Protein glycosylation in Cordyceps militaris CM01

Class: Protein modification. Proteins placed by automatic annotation (unreviewed entries).

Member: UDP-N-acetylglucosamine--dolichyl-phosphate N-acetylglucosaminephosphotransferase (EC 2.7.8.15). Genes: CCM_04175 (G3JDX7)
  a di-trans,poly-cis-dolichyl phosphate + UDP-N-acetyl-alpha-D-glucosamine = an N-acetyl-alpha-D-glucosaminyl-diphospho-di-trans,poly-cis-dolichol + UMP [RHEA:13289]
Member: dolichyldiphosphatase (EC 3.6.1.43). Genes: CCM_05596 (G3JKJ9)
  a di-trans,poly-cis-dolichyl diphosphate + H2O = a di-trans,poly-cis-dolichyl phosphate + phosphate + H(+) [RHEA:14385]
Member: dolichyl-phosphate-mannose--protein mannosyltransferase (EC 2.4.1.109). Genes: CCM_08903 (G3JSL1)
  a di-trans,poly-cis-dolichyl beta-D-mannosyl phosphate + L-seryl-[protein] = 3-O-(alpha-D-mannosyl)-L-seryl-[protein] + a di-trans,poly-cis-dolichyl phosphate + H(+) [RHEA:17377]
  a di-trans,poly-cis-dolichyl beta-D-mannosyl phosphate + L-threonyl-[protein] = 3-O-(alpha-D-mannosyl)-L-threonyl-[protein] + a di-trans,poly-cis-dolichyl phosphate + H(+) [RHEA:53396]
Member: dolichyl-phosphate beta-D-mannosyltransferase (EC 2.4.1.83). Genes: CCM_00704 (G3J5I8)
  a di-trans,poly-cis-dolichyl phosphate + GDP-alpha-D-mannose = a di-trans,poly-cis-dolichyl beta-D-mannosyl phosphate + GDP [RHEA:21184]
Member: dolichyl-diphosphooligosaccharide--protein glycotransferase (EC 2.4.99.18). Genes: CCM_06368 (G3JKC9)
  a di-trans,poly-cis-dolichyl diphosphooligosaccharide + L-asparaginyl-[protein] = N(4)-(oligosaccharide-(1->4)-N-acetyl-beta-D-glucosaminyl-(1->4)-N-acetyl-beta-D-glucosaminyl)-L-asparaginyl-[protein] + a di-trans,poly-cis-dolichyl diphosphate + H(+) [RHEA:22980]
Member: GDP-Man:Man2GlcNAc2-PP-dolichol alpha-1,6-mannosyltransferase (EC 2.4.1.257); GDP-Man:Man1GlcNAc2-PP-dolichol alpha-1,3-mannosyltransferase (EC 2.4.1.132). Genes: CCM_02067 (G3JCD3)
  an alpha-D-Man-(1->3)-beta-D-Man-(1->4)-beta-D-GlcNAc-(1->4)-alpha-D-GlcNAc-diphospho-di-trans,poly-cis-dolichol + GDP-alpha-D-mannose = an alpha-D-Man-(1->3)-[alpha-D-Man-(1->6)]-beta-D-Man-(1->4)-beta-D-GlcNAc-(1->4)-alpha-D-GlcNAc-diphospho-di-trans,poly-cis-dolichol + GDP + H(+) [RHEA:29519]
  a beta-D-Man-(1->4)-beta-D-GlcNAc-(1->4)-alpha-D-GlcNAc-diphospho-di-trans,poly-cis-dolichol + GDP-alpha-D-mannose = an alpha-D-Man-(1->3)-beta-D-Man-(1->4)-beta-D-GlcNAc-(1->4)-alpha-D-GlcNAc-diphospho-di-trans,poly-cis-dolichol + GDP + H(+) [RHEA:29515]
Member: GDP-Man:Man3GlcNAc2-PP-dolichol alpha-1,2-mannosyltransferase (EC 2.4.1.131). Genes: CCM_02472 (G3J9X8)
  an alpha-D-Man-(1->3)-[alpha-D-Man-(1->6)]-beta-D-Man-(1->4)-beta-D-GlcNAc-(1->4)-alpha-D-GlcNAc-diphospho-di-trans,poly-cis-dolichol + 2 GDP-alpha-D-mannose = an alpha-D-Man-(1->2)-alpha-D-Man-(1->2)-alpha-D-Man-(1->3)-[alpha-D-Man-(1->6)]-beta-D-Man-(1->4)-beta-D-GlcNAc-(1->4)-alpha-D-GlcNAc-diphospho-di-trans,poly-cis-dolichol + 2 GDP + 2 H(+) [RHEA:29523]
Member: dolichyl-P-Man:Man5GlcNAc2-PP-dolichol alpha-1,3-mannosyltransferase (EC 2.4.1.258). Genes: CCM_00021 (G3J6N9)
  an alpha-D-Man-(1->2)-alpha-D-Man-(1->2)-alpha-D-Man-(1->3)-[alpha-D-Man-(1->6)]-beta-D-Man-(1->4)-beta-D-GlcNAc-(1->4)-alpha-D-GlcNAc-diphospho-di-trans,poly-cis-dolichol + a di-trans,poly-cis-dolichyl beta-D-mannosyl phosphate = an alpha-D-Man-(1->2)-alpha-D-Man-(1->2)-alpha-D-Man-(1->3)-[alpha-D-Man-(1->3)-alpha-D-Man-(1->6)]-beta-D-Man-(1->4)-beta-D-GlcNAc-(1->4)-alpha-D-GlcNAc-diphospho-di-trans,poly-cis-dolichol + a di-trans,poly-cis-dolichyl phosphate + H(+) [RHEA:29527]
Member: dolichyl-P-Man:Man7GlcNAc2-PP-dolichol alpha-1,6-mannosyltransferase (EC 2.4.1.260). Genes: CCM_06927 (G3JLD3)
  an alpha-D-Man-(1->2)-alpha-D-Man-(1->2)-alpha-D-Man-(1->3)-[alpha-D-Man-(1->2)-alpha-D-Man-(1->3)-alpha-D-Man-(1->6)]-beta-D-Man-(1->4)-beta-D-GlcNAc-(1->4)-alpha-D-GlcNAc-diphospho-di-trans,poly-cis-dolichol + a di-trans,poly-cis-dolichyl beta-D-mannosyl phosphate = an alpha-D-Man-(1->2)-alpha-D-Man-(1->2)-alpha-D-Man-(1->3)-[alpha-D-Man-(1->2)-alpha-D-Man-(1->3)-[alpha-D-Man-(1->6)]-alpha-D-Man-(1->6)]-beta-D-Man-(1->4)-beta-D-GlcNAc-(1->4)-alpha-D-GlcNAc-diphospho-di-trans,poly-cis-dolichol + a di-trans,poly-cis-dolichyl phosphate + H(+) [RHEA:29535]
Member: dolichyl-P-Glc:Glc2Man9GlcNAc2-PP-dolichol alpha-1,2-glucosyltransferase (EC 2.4.1.256). Genes: CCM_00015 (G3J6C5)
  an alpha-D-Glc-(1->3)-alpha-D-Glc-(1->3)-alpha-D-Man-(1->2)-alpha-D-Man-(1->2)-alpha-D-Man-(1->3)-[alpha-D-Man-(1->2)-alpha-D-Man-(1->3)-[alpha-D-Man-(1->2)-alpha-D-Man-(1->6)]-alpha-D-Man-(1->6)]-beta-D-Man-(1->4)-beta-D-GlcNAc-(1->4)-alpha-D-GlcNAc-diphospho-di-trans,poly-cis-dolichol + a di-trans,poly-cis-dolichyl beta-D-glucosyl phosphate = a alpha-D-Glc-(1->2)-alpha-D-Glc-(1->3)-alpha-D-Glc-(1->3)-alpha-D-Man-(1->2)-alpha-D-Man-(1->2)-alpha-D-Man-(1->3)-[alpha-D-Man-(1->2)-alpha-D-Man-(1->3)-[alpha-D-Man-(1->2)-alpha-D-Man-(1->6)]-alpha-D-Man-(1->6)]-beta-D-Man-(1->4)-beta-D-GlcNAc-(1->4)-alpha-D-GlcNAc-diphospho-di-trans,poly-cis-dolichol + a di-trans,poly-cis-dolichyl phosphate + H(+) [RHEA:29543]
Member: dolichyl-P-Glc:Glc1Man9GlcNAc2-PP-dolichol alpha-1,3-glucosyltransferase (EC 2.4.1.265). Genes: CCM_01588 (G3J5X8)
  an alpha-D-Glc-(1->3)-alpha-D-Man-(1->2)-alpha-D-Man-(1->2)-alpha-D-Man-(1->3)-[alpha-D-Man-(1->2)-alpha-D-Man-(1->3)-[alpha-D-Man-(1->2)-alpha-D-Man-(1->6)]-alpha-D-Man-(1->6)]-beta-D-Man-(1->4)-beta-D-GlcNAc-(1->4)-alpha-D-GlcNAc-diphospho-di-trans,poly-cis-dolichol + a di-trans,poly-cis-dolichyl beta-D-glucosyl phosphate = an alpha-D-Glc-(1->3)-alpha-D-Glc-(1->3)-alpha-D-Man-(1->2)-alpha-D-Man-(1->2)-alpha-D-Man-(1->3)-[alpha-D-Man-(1->2)-alpha-D-Man-(1->3)-[alpha-D-Man-(1->2)-alpha-D-Man-(1->6)]-alpha-D-Man-(1->6)]-beta-D-Man-(1->4)-beta-D-GlcNAc-(1->4)-alpha-D-GlcNAc-diphospho-di-trans,poly-cis-dolichol + a di-trans,poly-cis-dolichyl phosphate + H(+) [RHEA:31307]
Member: ditrans,polycis-polyprenyl diphosphate synthase [(2E,6E)-farnesyl diphosphate specific] (EC 2.5.1.87). Genes: CCM_06941 (G3JLE7)
  n isopentenyl diphosphate + (2E,6E)-farnesyl diphosphate = a di-trans,poly-cis-polyprenyl diphosphate + n diphosphate [RHEA:53008]
Member: dolichyl-phosphate-mannose--protein mannosyltransferase (EC 2.4.1.109). Genes: CCM_06553 (G3JMV2), CCM_09188 (G3JTP8)
  a di-trans,poly-cis-dolichyl beta-D-mannosyl phosphate + L-threonyl-[protein] = 3-O-(alpha-D-mannosyl)-L-threonyl-[protein] + a di-trans,poly-cis-dolichyl phosphate + H(+) [RHEA:53396]
  a di-trans,poly-cis-dolichyl beta-D-mannosyl phosphate + L-seryl-[protein] = 3-O-(alpha-D-mannosyl)-L-seryl-[protein] + a di-trans,poly-cis-dolichyl phosphate + H(+) [RHEA:17377]
Member: mannosyl-oligosaccharide 1,2-alpha-mannosidase (EC 3.2.1.113). Genes: CCM_08185 (G3JNU2), CCM_08733 (G3JS41)
  N(4)-(alpha-D-Man-(1->2)-alpha-D-Man-(1->2)-alpha-D-Man-(1->3)-[alpha-D-Man-(1->2)-alpha-D-Man-(1->3)-[alpha-D-Man-(1->2)-alpha-D-Man-(1->6)]-alpha-D-Man-(1->6)]-beta-D-Man-(1->4)-beta-D-GlcNAc-(1->4)-beta-D-GlcNAc)-L-asparaginyl-[protein] (N-glucan mannose isomer 9A1,2,3B1,2,3) + 4 H2O = N(4)-(alpha-D-Man-(1->3)-[alpha-D-Man-(1->3)-[alpha-D-Man-(1->6)]-alpha-D-Man-(1->6)]-beta-D-Man-(1->4)-beta-D-GlcNAc-(1->4)-beta-D-GlcNAc)-L-asparaginyl-[protein] (N-glucan mannose isomer 5A1,2) + 4 beta-D-mannose [RHEA:56008]
  N(4)-(alpha-D-Man-(1->2)-alpha-D-Man-(1->2)-alpha-D-Man-(1->3)-[alpha-D-Man-(1->3)-[alpha-D-Man-(1->2)-alpha-D-Man-(1->6)]-alpha-D-Man-(1->6)]-beta-D-Man-(1->4)-beta-D-GlcNAc-(1->4)-beta-D-GlcNAc)-L-asparaginyl-[protein] (N-glucan mannose isomer 8A1,2,3B1,3) + 3 H2O = N(4)-(alpha-D-Man-(1->3)-[alpha-D-Man-(1->3)-[alpha-D-Man-(1->6)]-alpha-D-Man-(1->6)]-beta-D-Man-(1->4)-beta-D-GlcNAc-(1->4)-beta-D-GlcNAc)-L-asparaginyl-[protein] (N-glucan mannose isomer 5A1,2) + 3 beta-D-mannose [RHEA:56028]
Member: polyprenal reductase (EC 1.3.1.94). Genes: CCM_01790 (G3J7G5)
  a di-trans,poly-cis-dolichal + NADP(+) = a di-trans,poly-cis-polyprenal + NADPH + H(+) [RHEA:80727]
Other members. Genes: CCM_01134 (G3J396), CCM_01179 (G3J3J4), CCM_01277 (G3J448), CCM_00885 (G3J6V3), CCM_00087 (G3J760), CCM_01823 (G3J7J8), CCM_02744 (G3JBG6), CCM_02902 (G3JCH0), CCM_04718 (G3JD18), CCM_05300 (G3JIU3), CCM_06282 (G3JJT8), CCM_07273 (G3JMH4), CCM_07650 (G3JQE7)
